AGORA2 Eremococcus coleocola ACS 139 V Col8: genome-scale metabolic model of Eremococcus coleocola ACS 139 V Col8 (version 2.01)
AGORA2 reconstructs the metabolism of human-associated microbes: drafts from KBase/ModelSEED refined with the DEMETER pipeline (Heinken et al. 2023, PMID 36658342).

The model has 849 reactions, 820 metabolites and 475 genes. Metabolites by compartment: cytosol 709, extracellular space 111.

Subsystems (reactions, genes):
- Exchange/demand reaction: 122, 114
- Transport, extracellular: 119, 89
- Glycerophospholipid metabolism: 117, 10
- Fatty acid synthesis: 82, 9
- Nucleotide interconversion: 50, 21
- Cell wall biosynthesis: 38, 18
- Glycolysis/gluconeogenesis: 24, 27
- Pyruvate metabolism: 18, 15
- Peptide metabolism: 18, 3
- Pyrimidine synthesis: 18, 9
- Valine, leucine, and isoleucine metabolism: 15, 16
- Pentose phosphate pathway: 15, 19
- Ubiquinone and other terpenoid-quinone biosynthesis: 12, 0
- Reactions with no subsystem: 11, 14
- Folate metabolism: 10, 5
- Arginine and proline metabolism: 9, 8
- Glycine, serine, alanine, and threonine metabolism: 9, 7
- Purine catabolism: 8, 5
- CoA synthesis: 8, 7
- Aminosugar metabolism: 8, 7
- Methionine and cysteine metabolism: 8, 8
- NAD metabolism: 8, 5
- Fatty acid oxidation: 7, 6
- Thiamine metabolism: 7, 8
- Vitamin B12 metabolism: 6, 0
- Starch and sucrose metabolism: 6, 3
- Citric acid cycle: 6, 5
- Alanine and aspartate metabolism: 5, 5
- Pyrimidine catabolism: 5, 3
- Cholesterol metabolism: 5, 5
- Squalene and cholesterol synthesis: 5, 5
- Vitamin B6 metabolism: 5, 2
- Fructose and mannose metabolism: 5, 7
- Nucleotide salvage pathway: 4, 4
- Glutathione metabolism: 4, 5
- Butanoate metabolism: 4, 8
- Vitamin B2 metabolism: 4, 5
- Terpenoid backbone biosynthesis: 4, 3
- Beta-alanine metabolism: 3, 1
- Galactose metabolism: 3, 4
- Glutamate metabolism: 3, 3
- Glyoxylate and dicarboxylate metabolism: 3, 2
- Inositol phosphate metabolism: 3, 1
- Propanoate metabolism: 3, 3
- Pentose and glucuronate interconversions: 2, 2
- Lysine metabolism: 2, 4
- Urea cycle: 2, 1
- ROS detoxification: 2, 2
- Carbon fixation pathways in prokaryotes: 1, 3
- Tryptophan metabolism: 1, 5
- Purine synthesis: 1, 1
- Biotin metabolism: 1, 1
- Heme synthesis: 1, 1
- Drug metabolism: 1, 1
- tRNA Charging: 1, 1
- Histidine metabolism: 1, 1
- Unassigned: 1, 2
- Oxidative phosphorylation: 1, 1
- Lipoate metabolism: 1, 2
- Others: 1, 2
- Sulfur metabolism: 1, 2
- Tyrosine metabolism: 1, 2